A KEGG organism pathway
Organism: Tessaracoccus lapidicaptus (Prokaryotes > Bacteria > Actinomycetota > Tessaracoccus)
Genes are placed on KEGG's reference pathway by orthology. The organism may not use every step.

Reaction sequence 1 (genes listed for only part of it):
Step 1: D-Glucose 1-phosphate => dTDP-glucose. dTTP + D-Glucose 1-phosphate <=> Diphosphate + dTDP-glucose (R02328, EC 2.7.7.24). Catalysed by glucose-1-phosphate thymidylyltransferase: gtaB (TLA_TLA_02359).
Step 2: dTDP-glucose => dTDP-4-oxo-6-deoxy-D-glucose. Reaction R06513. No gene is listed for this step.
Step 3: dTDP-4-oxo-6-deoxy-D-glucose <=> dTDP-4-dehydro-beta-L-rhamnose (R06514, EC 5.1.3.13). Catalysed by dTDP-4-dehydrorhamnose 3,5-epimerase/reductase: rfbC (TLA_TLA_02562).
Step 4: dTDP-4-dehydro-beta-L-rhamnose => dTDP-L-rhamnose. dTDP-L-rhamnose + NADP+ <=> dTDP-4-dehydro-beta-L-rhamnose + NADPH + H+ (R02777, EC 1.1.1.133). Catalysed by dTDP-4-dehydrorhamnose 3,5-epimerase/reductase: rfbC.

Compounds on the reference map, across all species:
D-Glucose 1-phosphate; dTDP-4-dehydro-beta-L-rhamnose; dTDP-glucose; dTDP-6-deoxy-beta-L-talose; dTDP-L-rhamnose; dTDP-4-amino-4,6-dideoxy-D-glucose; dTDP-D-glucuronate; dTDP-3,4-dioxo-2,6-dideoxy-D-glucose; dTDP-D-fucose; dTDP-4-dimethylamino-4,6-dideoxy-5-C-methyl-D-allose; dTDP-4-oxo-5-C-methyl-L-rhamnose; dTDP-4-amino-4,6-dideoxy-5-C-methyl-D-allose; dTDP-4-oxo-6-deoxy-D-glucose; dTDP-3-oxo-6-deoxy-D-glucose; dTDP-3-oxo-4,6-dideoxy-D-glucose; dTDP-3-amino-3,4,6-trideoxy-D-glucose; dTDP-D-desosamine; dTDP-6-deoxy-D-allose; dTDP-3-methyl-4-oxo-2,6-dideoxy-L-allose; dTDP-L-mycarose; Maltol; dTDP-L-megosamine; dTDP-L-olivose; dTDP-L-oleandrose; dTDP-4-oxo-2,6-dideoxy-D-glucose; dTDP-3-amino-3,6-dideoxy-D-glucose; dTDP-4-oxo-6-deoxy-D-allose; dTDP-4-oxo-2,6-dideoxy-L-mannose; dTDP-4-oxo-2,6-dideoxy-D-allose; dTDP-D-mycaminose; dTDP-3-amino-2,3,6-trideoxy-4-keto-D-glucose; dTDP-5-dimethyl-L-lyxose; dTDP-3-oxo-2,6-dideoxy-D-glucose; dTDP-2,6-dideoxy-D-kanosamine; dTDP-D-angolosamine; dTDP-4-oxo-2,3,6-trideoxy-D-glucose; dTDP-4-amino-2,3,4,6-tetradeoxy-D-glucose; dTDP-D-forosamine; dTDP-3-methyl-4-oxo-2,6-dideoxy-D-glucose; dTDP-3-amino-3,6-dideoxy-alpha-D-galactopyranose; dTDP-3-dimethylamino-3,6-dideoxy-alpha-D-galactopyranose; dTDP-3-dehydro-6-deoxy-alpha-D-galactopyranose; dTDP-3-acetamido-3,6-dideoxy-alpha-D-galactopyranose; dTDP-alpha-D-fucofuranose; dTDP-3-O-methyl-4-oxo-2,6-dideoxy-L-mannose; dTDP-3-N,N-dimethylamino-2,3,6-trideoxy-4-keto-D-glucose; dTDP-3-N,N-dimethylamino-4-oxo-2,3,6-trideoxy-L-allose; dTDP-4-hydroxyamino-4,6-dideoxy-alpha-D-glucose; dTDP-4-deoxy-4-thio-alpha-D-digitoxose; dTDP-3-O-methyl-beta-L-rhamnose; dTDP-4-oxo-alpha-D-xylose; dTDP-4-oxo-2-deoxy-alpha-D-pentos-2-ene; dTDP-4-oxo-2-deoxy-beta-L-xylose; dTDP-4-amino-2,4-dideoxy-beta-L-xylose; dTDP-4-methylamino-2,4-dideoxy-beta-L-xylose; dTDP-4-ethylamino-3-O-methyl-2,4-dideoxy-L-threo-pentopyranose; dTDP-3-methyl-4-oxo-alpha-D-ribopyranose; dTDP-madurosamine

Name of this pathway: Polyketide sugar unit biosynthesis - Tessaracoccus lapidicaptus
KEGG pathway tla00523
Class: Metabolism > Metabolism of terpenoids and polyketides

Related pathways:
  Novobiocin biosynthesis; Amino sugar and nucleotide sugar metabolism; Streptomycin biosynthesis
